AGORA2 Obesumbacterium proteus DSM 2777: Glutamate metabolism
Organism: Obesumbacterium proteus DSM 2777
9 reactions and 13 genes.
Reactions are grouped by the subsystem they have in other AGORA2 strains.

1. glutamate racemase (GLUR), EC 5.1.1.3
   D-Glutamate <-> L-glutamate  (cytoplasm)
   Genes: DSM2777_RS03495

2. 4-aminobutyrate transaminase (ABTAr), EC 2.6.1.19
   4-Aminobutanoate + 2-Oxoglutarate <-> L-glutamate + Succinic semialdehyde  (cytoplasm)
   Genes: DSM2777_RS12840 or DSM2777_RS06855

3. Glutamine Synthetase (GLNS), EC 6.3.1.2
   ATP + L-glutamate + Ammonium -> ADP + L-glutamine + proton + hydrogenphosphate  (cytoplasm)
   Genes: DSM2777_RS03645

4. glutaminase (GLUN), EC 1.4.1.13, 1.4.7.1, 3.5.1.2, 3.5.1.38, 4.3.3.6, 6.3.4.2, 6.3.5.2, 6.3.5.4, 6.3.5.5
   L-glutamine + Water -> L-glutamate + Ammonium  (cytoplasm)
   Genes: DSM2777_RS00240 or DSM2777_RS13840 or DSM2777_RS06315 or DSM2777_RS07975

5. Glutamate Decarboxylase (GLUDC), EC 4.1.1.15
   L-glutamate + proton -> 4-Aminobutanoate + Carbon dioxide  (cytoplasm)
   Genes: DSM2777_RS06325

6. glutamate dehydrogenase (NADP) (GLUDy), EC 1.4.1.4
   L-glutamate + Water + Nicotinamide adenine dinucleotide phosphate <-> 2-Oxoglutarate + proton + Nicotinamide adenine dinucleotide phosphate - reduced + Ammonium  (cytoplasm)
   Genes: DSM2777_RS04335

7. L-Glutamate:NADP+ oxidoreductase (transaminating) (GLUOX), EC 1.4.1.13
   2 L-glutamate + Nicotinamide adenine dinucleotide phosphate <-> 2-Oxoglutarate + L-glutamine + proton + Nicotinamide adenine dinucleotide phosphate - reduced  (cytoplasm)
   Genes: unknown gene and (DSM2777_RS06585 or DSM2777_RS16620)

8. 1-pyrroline-5-carboxylate dehydrogenase (P5CD), EC 1.5.1.12
   1-Pyrroline-5-carboxylate + 2 Water + Nicotinamide adenine dinucleotide -> L-glutamate + proton + Nicotinamide adenine dinucleotide - reduced  (cytoplasm)
   Genes: DSM2777_RS14600

9. 1-pyrroline-5-carboxylate dehydrogenase (PUTA3), EC 1.5.1.12
   L-Glutamate 5-semialdehyde + Water + Nicotinamide adenine dinucleotide -> L-glutamate + 2 proton + Nicotinamide adenine dinucleotide - reduced  (cytoplasm)
   Genes: DSM2777_RS14600

Genes: DSM2777_RS12840, DSM2777_RS06855, DSM2777_RS03645, DSM2777_RS06325, DSM2777_RS04335, DSM2777_RS00240, DSM2777_RS13840, DSM2777_RS06315, DSM2777_RS07975, DSM2777_RS06585, DSM2777_RS16620, DSM2777_RS03495, DSM2777_RS14600